# Vesicle trafficking > post-Golgi trafficking > vacuolar protein sorting

Organism: Lolium perenne
Source: MapMan bin assignment (PLAZA 5.0)

Vesicle trafficking > post-Golgi trafficking > vacuolar protein sorting > lytic vacuole sorting receptor (VSR) (7):
- V3.Lp_chr4_0G12660
- V3.Lp_chr2_0G3586
- V3.Lp_chr2_0G20938
- V3.Lp_chr2_0G3144
- V3.Lp_chr5_0G8758
- V3.Lp_chr7_0.1G11504
- V3.Lp_chr4_0G20984

Vesicle trafficking > post-Golgi trafficking > vacuolar protein sorting > storage vacuole sorting receptor (RMR) (4):
V3.Lp_chr2_0G1022, V3.Lp_chr2_0G23718, V3.Lp_chr6_0G4746, V3.Lp_chr7_0.1G8068

Vesicle trafficking > post-Golgi trafficking > vacuolar protein sorting > regulatory factor (COV1) (1):
- V3.Lp_chr5_0G5744

Identifier: 22.3.3
Parent bin: Vesicle trafficking > post-Golgi trafficking
Child terms with annotated genes: Vesicle trafficking > post-Golgi trafficking > vacuolar protein sorting > lytic vacuole sorting receptor (VSR) (7); Vesicle trafficking > post-Golgi trafficking > vacuolar protein sorting > storage vacuole sorting receptor (RMR) (4); Vesicle trafficking > post-Golgi trafficking > vacuolar protein sorting > regulatory factor (COV1) (1)
